AMP biosynthesis via de novo pathway in Desulfocicer vacuolatum DSM 3385

Class: Purine metabolism. Proteins placed by automatic annotation (unreviewed entries).

Sub-pathway: AMP from IMP
Step 1 of 2: adenylosuccinate synthase (EC 6.3.4.4). Genes: purA (SAMN02746065_10746, A0A1W2B7Z2)
  IMP + L-aspartate + GTP = N(6)-(1,2-dicarboxyethyl)-AMP + GDP + phosphate + 2 H(+) [RHEA:15753]
Step 2 of 2: adenylosuccinate lyase (EC 4.3.2.2). Genes: SAMN02746065_107142 (A0A1W2B8Z6)
  (2S)-2-[5-amino-1-(5-phospho-beta-D-ribosyl)imidazole-4-carboxamido]succinate = 5-amino-1-(5-phospho-beta-D-ribosyl)imidazole-4-carboxamide + fumarate [RHEA:23920]
  N(6)-(1,2-dicarboxyethyl)-AMP = fumarate + AMP [RHEA:16853]
